Organism: Mus musculus (translated from human by orthology)
Evidence: text mining, prediction, high-throughput screens or automatic expansion of pathway diagrams; not curated as such by hand

Text-mined or predicted regulation:
- Transcription factors without a cited paper, each regulates transcription of [this gene product]: Setdb1 [ENCODE-proximal]; Zfp110, Zfp369 [ENCODE-proximal, ReMap, DoRothEA confidence D]

Target: 2900092C05Rik
Identifier: Q5I0V9